Organism: Capsella rubella. PlantSEED functional roles with their genes and reactions; genes were assigned by protein similarity to curated Arabidopsis enzymes.

Acetyl-CoA acetyltransferase (EC 2.3.1.9)
  genes: Carubv10026373m, Carubv10023167m, Carubv10009140m, Carubv10026490m, Carubv10026521m
  2 Acetyl-CoA <=> CoA + Acetoacetyl-CoA
Hydroxymethylglutaryl-CoA synthase (EC 2.3.3.10)
  genes: Carubv10000910m
  H2O + Acetyl-CoA + Acetoacetyl-CoA => CoA + H+ + HMG-CoA
Hydroxymethylglutaryl-CoA reductase (EC 1.1.1.34)
  genes: Carubv10020027m, Carubv10013360m, Carubv10013498m
  2 NADP + CoA + Mevalonic acid <=> 2 NADPH + 2 H+ + HMG-CoA
Mevalonate kinase (EC 2.7.1.36)
  genes: Carubv10001182m
  ATP + Mevalonic acid <=> ADP + H+ + 5-phosphomevalonate
Phosphomevalonate kinase (EC 2.7.4.2)
  genes: Carubv10008909m
  ATP + H+ + 5-phosphomevalonate <=> ADP + 5-diphosphomevalonate
Diphosphomevalonate decarboxylase (EC 4.1.1.33)
  genes: Carubv10023314m, Carubv10017330m
  ATP + 5-diphosphomevalonate => ADP + Phosphate + CO2 + H+ + Isopentenyldiphosphate
Isopentenyl-diphosphate delta-isomerase (EC 5.3.3.2)
  genes: Carubv10001624m, Carubv10015436m
  Isopentenyldiphosphate <=> DMAPP

PlantSEED subsystem: Isoprenoid biosynthesis, mevalonate branch.
Class: Cofactors
MetaCyc pathways covered: mevalonate pathway I